One subsystem of 72557.38 (emmamglass/ProbioticsAndWomensHealth), a genome-scale metabolic model of Achromobacter ruhlandii: 8 reactions and 20 genes.
The model file names no subsystems; reactions are grouped by the subsystem or pathway that their identifiers have in BiGG, VMH, KEGG or MetaCyc, so a group may be only a fragment of its pathway.
The model names genes by KEGG entries, such as aeb:C6I20_14585. These are probably homologs, not this organism's own genes.

reaction | equation | compartment | EC | gene rule | PMID
cis-1,3-Dichloropropene chlorohydrolase | cis-1,3-Dichloropropene + H2O ⇌ H+ + Cl- + cis-3-Chloro-2-propene-1-ol | cytosol | 3.8.1.5 | aeb:C6I20_14585 or dia:Dtpsy_1592 | -
1,2-Dichloroethane halidohydrolase | Dutch liquid + H2O ⇌ 2-Chloroethanol + H+ + Cl- | cytosol | 3.8.1.5 | aeb:C6I20_14585 or dia:Dtpsy_1592 | -
trans-1,3-Dichloropropene chlorohydrolase | trans-1,3-Dichloropropene + H2O ⇌ trans-3-Chloro-2-propene-1-ol + H+ + Cl- | cytosol | 3.8.1.5 | aeb:C6I20_14585 or dia:Dtpsy_1592 | -
cis-3-Chloro-2-propene-1-ol:NAD+ oxidoreductase | cis-3-Chloro-2-propene-1-ol + NAD ⇌ cis-3-Chloroallyl aldehyde + NADH + H+ | cytosol | 1.1.1.1 | adt:APT56_22115 or trb:HB776_05105 or adt:APT56_14525 or siw:GH266_22785 or rpb:RPB_1148 or adt:APT56_01645 or pact:CA264_20025 or achr:C2U31_20215 or reh:H16_B1699 or bul:BW21_1944 or acac:EYQ97_13520 or smd:Smed_2128 | -
rxn06890 | H2O + cis-3-Chloroallyl aldehyde → cis-3-Chloroacrylic acid + 3 H+ | cytosol | 1.2.1.3 | sld:T261_0279 or adt:APT56_11500 or adt:APT56_21005 | -
Reduced Ferredoxin:Acetylene Oxidoreductase (Atp-Hydrolysing) | Ethyne + H2O + ATP + H+ + Reducedferredoxin ⇌ Ethylene + ADP + Phosphate + Oxidizedferredoxin | cytosol | 1.18.6.1 | mvu:Metvu_0884 or rsq:Rsph17025_0774 | -
Chloroacetaldehyde:NAD+ oxidoreductase | 2-Chloroethanal + H2O + NAD ⇌ Chloroacetic acid + NADH + 2 H+ | cytosol | 1.2.1.-, 1.2.1.3 | sld:T261_0279 or adt:APT56_11500 or adt:APT56_21005 | -
Formaldehyde dehydrogenase | H2O + NAD + Formaldehyde ⇌ NADH + Formate + 2 H+ | cytosol | 1.2.1.46 | malk:MalAC0309_0109 | -

Genes: adt:APT56_22115, trb:HB776_05105, adt:APT56_14525, siw:GH266_22785, rpb:RPB_1148, adt:APT56_01645, pact:CA264_20025, achr:C2U31_20215, reh:H16_B1699, bul:BW21_1944, acac:EYQ97_13520, smd:Smed_2128, aeb:C6I20_14585, dia:Dtpsy_1592, mvu:Metvu_0884, rsq:Rsph17025_0774, sld:T261_0279, adt:APT56_11500, adt:APT56_21005, malk:MalAC0309_0109

Subsystem: Chloroalkane and chloroalkene degradation